Biotin biosynthesis in endosymbiont of Riftia pachyptila (vent Ph05)

Class: Cofactor biosynthesis. Proteins placed by automatic annotation (unreviewed entries).

Sub-pathway: 7,8-diaminononanoate from 8-amino-7-oxononanoate (SAM route)
Step 1 of 1: adenosylmethionine--8-amino-7-oxononanoate transaminase (EC 2.6.1.62). Genes: bioA (Rifp1Sym_cy00160, G2DFV6)
  (8S)-8-amino-7-oxononanoate + S-adenosyl-L-methionine = S-adenosyl-4-methylsulfanyl-2-oxobutanoate + (7R,8S)-7,8-diammoniononanoate [RHEA:16861]

Sub-pathway: biotin from 7,8-diaminononanoate
Step 1 of 2: dethiobiotin synthase (EC 6.3.3.3). Genes: bioD (Rifp1Sym_ab00370, G2D998)
  (7R,8S)-7,8-diammoniononanoate + CO2 + ATP = (4R,5S)-dethiobiotin + ADP + phosphate + 3 H(+) [RHEA:15805]
Step 2 of 2: biotin synthase (EC 2.8.1.6). Genes: bioB (Rifp1Sym_ab00330, G2D994)
  (4R,5S)-dethiobiotin + (sulfur carrier)-SH + 2 reduced [2Fe-2S]-[ferredoxin] + 2 S-adenosyl-L-methionine = (sulfur carrier)-H + biotin + 2 5'-deoxyadenosine + 2 L-methionine + 2 oxidized [2Fe-2S]-[ferredoxin] [RHEA:22060]

Not placed at a step:
Member: malonyl-[acyl-carrier protein] O-methyltransferase (EC 2.1.1.197). Genes: bioC (Rifp1Sym_ab00360, G2D997)
  malonyl-[ACP] + S-adenosyl-L-methionine = malonyl-[ACP] methyl ester + S-adenosyl-L-homocysteine [RHEA:17105]
Member: 8-amino-7-oxononanoate synthase (EC 2.3.1.47). Genes: bioF (Rifp1Sym_ab00340, G2D995)
  6-carboxyhexanoyl-[ACP] + L-alanine + H(+) = (8S)-8-amino-7-oxononanoate + holo-[ACP] + CO2 [RHEA:42288]
Member: pimeloyl-[acyl-carrier protein] methyl ester esterase (EC 3.1.1.85). Genes: bioH (Rifp1Sym_ab00350, G2D996)
  6-carboxyhexanoyl-[ACP] methyl ester + H2O = 6-carboxyhexanoyl-[ACP] + methanol + H(+) [RHEA:42700]
